Pathway: Lipoic acid metabolism - Xanthomonas cerealis
KEGG pathway xcs00785
Organism: Xanthomonas cerealis (Prokaryotes > Bacteria > other Gammaproteobacteria > Xanthomonas)
Derived from the reference map by orthology, which does not show that the pathway is active here.
Only part of this genome's gene assignments is listed here.
Class: Metabolism > Metabolism of cofactors and vitamins

Pyruvate oxidation, pyruvate => acetyl-CoA (module M00307, complete in this genome)
1) Pyruvate + Thiamin diphosphate => 2-(alpha-Hydroxyethyl)thiamine diphosphate. Pyruvate + Thiamin diphosphate <=> 2-(alpha-Hydroxyethyl)thiamine diphosphate + CO2 (R00014, EC 1.2.4.1). Catalysed by pyruvate dehydrogenase E1 component: aceE (KHA79_17615).
2) 2-(alpha-Hydroxyethyl)thiamine diphosphate + Enzyme N6-(lipoyl)lysine <=> [Dihydrolipoyllysine-residue acetyltransferase] S-acetyldihydrolipoyllysine + Thiamin diphosphate (R03270, EC 1.2.4.1). Catalysed by pyruvate dehydrogenase E1 component: aceE.
3) [Dihydrolipoyllysine-residue acetyltransferase] S-acetyldihydrolipoyllysine => Acetyl-CoA + Enzyme N6-(dihydrolipoyl)lysine. Acetyl-CoA + Enzyme N6-(dihydrolipoyl)lysine <=> CoA + [Dihydrolipoyllysine-residue acetyltransferase] S-acetyldihydrolipoyllysine (R02569, EC 2.3.1.12). Catalysed by pyruvate dehydrogenase E2 component (dihydrolipoyllysine-residue acetyltransferase): aceF (KHA79_17040).
- Alternative to steps 1-3: Pyruvate => Acetyl-CoA. Pyruvate + CoA + NAD+ <=> Acetyl-CoA + CO2 + NADH + H+ (R00209, EC 1.2.1.104). Catalysed by pyruvate dehydrogenase E1 component: aceE; dihydrolipoyl dehydrogenase: lpdA (KHA79_11370), lpdA (KHA79_17035); pyruvate dehydrogenase E2 component (dihydrolipoyllysine-residue acetyltransferase): aceF.
4) Enzyme N6-(dihydrolipoyl)lysine <=> Enzyme N6-(lipoyl)lysine. Enzyme N6-(dihydrolipoyl)lysine + NAD+ <=> Enzyme N6-(lipoyl)lysine + NADH + H+ (R07618, EC 1.8.1.4). Catalysed by dihydrolipoyl dehydrogenase: lpdA.

Lipoic acid biosynthesis, plants and bacteria, octanoyl-ACP => dihydrolipoyl-E2/H (module M00881, complete in this genome)
1) Octanoyl-[acp] => [Lipoyl-carrier protein E2]-N6-octanoyl-L-lysine. Octanoyl-[acp] + Lipoyl-carrier protein E2 <=> [Lipoyl-carrier protein E2]-N6-octanoyl-L-lysine + Acyl-carrier protein (R12427, EC 2.3.1.181). Catalysed by lipoyl(octanoyl) transferase: lipB (KHA79_03135).
2) [Lipoyl-carrier protein E2]-N6-octanoyl-L-lysine => Enzyme N6-(dihydrolipoyl)lysine. [Lipoyl-carrier protein E2]-N6-octanoyl-L-lysine + [Fe-S] cluster scaffold protein carrying a [4Fe-4S]2+ cluster + 2 S-Adenosyl-L-methionine + 2 Reduced [2Fe-2S] ferredoxin + 8 H+ <=> Enzyme N6-(dihydrolipoyl)lysine + [Fe-S] cluster scaffold protein + 2 Hydrogen sulfide + 4 Fe2+ + 2 L-Methionine + 2 5'-Deoxyadenosine + 2 Oxidized [2Fe-2S] ferredoxin (R12423, EC 2.8.1.8). Catalysed by lipoyl synthase: lipA (KHA79_03140).
3) From the substrate of step 1: Octanoyl-[acp] => [Glycine cleavage system H]-N6-octanoyl-L-lysine. Octanoyl-[acp] + Glycine cleavage system H <=> [Glycine cleavage system H]-N6-octanoyl-L-lysine + Acyl-carrier protein (R12428, EC 2.3.1.181). Catalysed by lipoyl(octanoyl) transferase: lipB.
4) [Glycine cleavage system H]-N6-octanoyl-L-lysine => Dihydrolipoylprotein. [Glycine cleavage system H]-N6-octanoyl-L-lysine + [Fe-S] cluster scaffold protein carrying a [4Fe-4S]2+ cluster + 2 S-Adenosyl-L-methionine + 2 Reduced [2Fe-2S] ferredoxin + 8 H+ <=> Dihydrolipoylprotein + [Fe-S] cluster scaffold protein + 2 Hydrogen sulfide + 4 Fe2+ + 2 L-Methionine + 2 5'-Deoxyadenosine + 2 Oxidized [2Fe-2S] ferredoxin (R12424, EC 2.8.1.8). Catalysed by lipoyl synthase: lipA.

Glycine cleavage system (module M00621, complete in this genome)
1) Glycine + Lipoylprotein <=> [Protein]-S8-aminomethyldihydrolipoyllysine + CO2 (R03425, EC 1.4.4.2). Catalysed by glycine cleavage system P protein (glycine dehydrogenase): gcvP (KHA79_14320).
2) [Protein]-S8-aminomethyldihydrolipoyllysine + Tetrahydrofolate <=> Dihydrolipoylprotein + 5,10-Methylenetetrahydrofolate + Ammonia (R04125, EC 2.1.2.10). Catalysed by glycine cleavage system T protein (aminomethyltransferase): gcvT (KHA79_05895).
3) Dihydrolipoylprotein <=> Lipoylprotein. Dihydrolipoylprotein + NAD+ <=> Lipoylprotein + NADH + H+ (R03815, EC 1.8.1.4). Catalysed by dihydrolipoyl dehydrogenase: lpdA.
4) From the substrate of step 2: Glycine + Tetrahydrofolate => Ammonia + 5,10-Methylenetetrahydrofolate. Glycine + Tetrahydrofolate + NAD+ <=> 5,10-Methylenetetrahydrofolate + Ammonia + CO2 + NADH + H+ (R01221, EC 1.4.1.27). Catalysed by glycine cleavage system P protein (glycine dehydrogenase): gcvP; dihydrolipoyl dehydrogenase: lpdA; glycine cleavage system T protein (aminomethyltransferase): gcvT; glycine cleavage system H protein: gcvH (KHA79_05900).

Further reactions
- Links Thiamin diphosphate + 3-Methyl-2-oxobutanoic acid and 2-Methyl-1-hydroxypropyl-ThPP. 3-Methyl-2-oxobutanoic acid + Thiamin diphosphate <=> 2-Methyl-1-hydroxypropyl-ThPP + CO2 (R07599, EC 1.2.4.4). Catalysed by 2-oxoisovalerate dehydrogenase E1 component subunit alpha: pdhA (KHA79_18120); 2-oxoisovalerate dehydrogenase E1 component subunit beta: KHA79_18125.
- Links 2-Methyl-1-hydroxypropyl-ThPP + Enzyme N6-(lipoyl)lysine and Thiamin diphosphate + [Dihydrolipoyllysine-residue (2-methylpropanoyl)transferase] S-(2-methylpropanoyl)dihydrolipoyllysine. 2-Methyl-1-hydroxypropyl-ThPP + Enzyme N6-(lipoyl)lysine <=> [Dihydrolipoyllysine-residue (2-methylpropanoyl)transferase] S-(2-methylpropanoyl)dihydrolipoyllysine + Thiamin diphosphate (R07600, EC 1.2.4.4). Catalysed by 2-oxoisovalerate dehydrogenase E1 component subunit alpha: pdhA; 2-oxoisovalerate dehydrogenase E1 component subunit beta: KHA79_18125.
- Links Thiamin diphosphate + 4-Methyl-2-oxopentanoate and 3-Methyl-1-hydroxybutyl-ThPP. 4-Methyl-2-oxopentanoate + Thiamin diphosphate <=> 3-Methyl-1-hydroxybutyl-ThPP + CO2 (R07601, EC 1.2.4.4). Catalysed by 2-oxoisovalerate dehydrogenase E1 component subunit alpha: pdhA; 2-oxoisovalerate dehydrogenase E1 component subunit beta: KHA79_18125.
- Links 3-Methyl-1-hydroxybutyl-ThPP + Enzyme N6-(lipoyl)lysine and Thiamin diphosphate + [Dihydrolipoyllysine-residue (2-methylpropanoyl)transferase] S-(3-methylbutanoyl)dihydrolipoyllysine. 3-Methyl-1-hydroxybutyl-ThPP + Enzyme N6-(lipoyl)lysine <=> [Dihydrolipoyllysine-residue (2-methylpropanoyl)transferase] S-(3-methylbutanoyl)dihydrolipoyllysine + Thiamin diphosphate (R07602, EC 1.2.4.4). Catalysed by 2-oxoisovalerate dehydrogenase E1 component subunit alpha: pdhA; 2-oxoisovalerate dehydrogenase E1 component subunit beta: KHA79_18125.
- Links Thiamin diphosphate + (S)-3-Methyl-2-oxopentanoic acid and 2-Methyl-1-hydroxybutyl-ThPP. (S)-3-Methyl-2-oxopentanoic acid + Thiamin diphosphate <=> 2-Methyl-1-hydroxybutyl-ThPP + CO2 (R07603, EC 1.2.4.4). Catalysed by 2-oxoisovalerate dehydrogenase E1 component subunit alpha: pdhA; 2-oxoisovalerate dehydrogenase E1 component subunit beta: KHA79_18125.
- Links 2-Methyl-1-hydroxybutyl-ThPP + Enzyme N6-(lipoyl)lysine and Thiamin diphosphate + [Dihydrolipoyllysine-residue (2-methylpropanoyl)transferase] S-(2-methylbutanoyl)dihydrolipoyllysine. 2-Methyl-1-hydroxybutyl-ThPP + Enzyme N6-(lipoyl)lysine <=> [Dihydrolipoyllysine-residue (2-methylpropanoyl)transferase] S-(2-methylbutanoyl)dihydrolipoyllysine + Thiamin diphosphate (R07604, EC 1.2.4.4). Catalysed by 2-oxoisovalerate dehydrogenase E1 component subunit alpha: pdhA; 2-oxoisovalerate dehydrogenase E1 component subunit beta: KHA79_18125.
- [Dihydrolipoyllysine-residue succinyltransferase] S-glutaryldihydrolipoyllysine => Enzyme N6-(dihydrolipoyl)lysine + Glutaryl-CoA. Glutaryl-CoA + Enzyme N6-(dihydrolipoyl)lysine <=> CoA + [Dihydrolipoyllysine-residue succinyltransferase] S-glutaryldihydrolipoyllysine (R02571, EC 2.3.1.61). Catalysed by 2-oxoglutarate dehydrogenase E2 component (dihydrolipoamide succinyltransferase): sucB (KHA79_11365).
- [Dihydrolipoyllysine-residue succinyltransferase] S-succinyldihydrolipoyllysine => Succinyl-CoA + Enzyme N6-(dihydrolipoyl)lysine. Succinyl-CoA + Enzyme N6-(dihydrolipoyl)lysine <=> CoA + [Dihydrolipoyllysine-residue succinyltransferase] S-succinyldihydrolipoyllysine (R02570, EC 2.3.1.61). Catalysed by 2-oxoglutarate dehydrogenase E2 component (dihydrolipoamide succinyltransferase): sucB.

Modules complete in this genome
- Glycine cleavage system (M00621)
- Pyruvate oxidation, pyruvate => acetyl-CoA (M00307)
- Lipoic acid biosynthesis, plants and bacteria, octanoyl-ACP => dihydrolipoyl-E2/H (M00881)
